Succinyl-CoA degradation in Danionella cerebrum

Class: Ketone metabolism. Proteins placed by automatic annotation (unreviewed entries).

Sub-pathway: acetoacetyl-CoA from succinyl-CoA
Step 1 of 1: 3-oxoacid CoA-transferase (EC 2.8.3.5). Genes: DNTS_035347 (A0A553R0U6)
  a 3-oxo acid + succinyl-CoA = a 3-oxoacyl-CoA + succinate [RHEA:24564]
Step 1 of 1: 3-oxoacid CoA-transferase (EC 2.8.3.5). Genes: DNTS_034110 (A0A553R6P9)
  a 3-oxo acid + succinyl-CoA = a 3-oxoacyl-CoA + succinate [RHEA:24564]
  acetoacetate + succinyl-CoA = acetoacetyl-CoA + succinate [RHEA:25480]
